A KEGG organism pathway
Organism: Leishmania sp. Namibia (Eukaryotes > Protists > Euglenozoa > Kinetoplasts)
Derived from the reference map by orthology, which does not show that the pathway is active here.

[Genes]
JIQ42_03988 (94187656): flap endonuclease-1 [K04799; EC 3.1.-.-]
JIQ42_04155 (94187818): double-strand break repair protein MRE11 [K10865]
JIQ42_03006 (94186695): DNA repair protein RAD50 [K10866; EC 3.6.-.-]
JIQ42_03789 (94187459): ATP-dependent DNA helicase 2 subunit 1 [K10884]
JIQ42_03325 (94187008): ATP-dependent DNA helicase 2 subunit 2 [K10885]

The pathway described above: Non-homologous end-joining - Leishmania sp. Namibia
KEGG pathway lein03450
Class: Genetic Information Processing > Replication and repair
